One subsystem of Path2Models BMID000000140753, a genome-scale metabolic model of Aspergillus flavus (strain ATCC 200026 / FGSC A1120 / NRRL 3357 / JCM 12722 / SRRC 167): 7 reactions and 20 genes.
The model assigns no subsystems; reactions are grouped by the KEGG pathway of their KEGG reaction, so a group may be only a fragment of its pathway. Arrows are two-way because the pipeline did not curate directions.

reaction | equation | compartment | EC | gene rule | PMID
L-tyrosine:2-oxoglutarate aminotransferase | 2-oxoglutarate + L-tyrosine zwitterion ⇌ 3-(4-hydroxyphenyl)pyruvate + L-glutamate | intracellular | 2.6.1.1, 2.6.1.5, 2.6.1.57, 2.6.1.9 | AFLA_099700 or AFLA_136830 or AFLA_026470 or AFLA_045020 or AFLA_017170 | -
L-Tyrosine:oxygen oxidoreductase (deaminating) | H(+) + H2O + dioxygen + L-tyrosine zwitterion ⇌ H(+) + NH4(+) + 3-(4-hydroxyphenyl)pyruvate + hydrogen peroxide | intracellular | 1.4.3.2 | AFLA_017170 or AFLA_026470 or AFLA_045020 or AFLA_099700 or AFLA_136830 | -
4-(2-Aminoethyl)-1,2-benzenediol:oxygen oxidoreductase(deaminating)(flavin-containing) | H2O + dopamine + dioxygen ⇌ 3,4-dihydroxyphenylacetaldehyde + NH4(+) + hydrogen peroxide | intracellular | 1.4.3.21, 1.4.3.4, 1.4.3.6, 1.4.9.2 | AFLA_011120 or AFLA_096550 or AFLA_111520 or AFLA_008350 or AFLA_034620 or AFLA_040370 or AFLA_057610 or AFLA_059590 or AFLA_073450 or AFLA_123940 | -
L-tyrosine carboxy-lyase (tyramine-forming) | H(+) + L-tyrosine zwitterion ⇌ CO(2) + tyramine | intracellular | 4.1.1.25, 4.1.1.28 | AFLA_125240 | -
3,4-Dihydroxy-L-phenylalanine carboxy-lyase | H(+) + L-dopa zwitterion ⇌ CO(2) + dopamine | intracellular | 4.1.1.25, 4.1.1.28 | AFLA_125240 | -
Monophenol,L-dopa:oxygen oxidoreductase | H2O + dopamine + NAD(+) ⇌ H(+) + NADH(2-) + dioxygen + tyramine | intracellular | 1.14.13.-, 1.14.18.1 | AFLA_018450 or AFLA_067860 or AFLA_120380 or AFLA_137910 | -
1,2-Benzenediol:oxygen oxidoreductase | dioxygen + 2 L-tyrosine zwitterion ⇌ 2 L-dopa zwitterion | intracellular | 1.10.3.1, 1.14.18.1 | AFLA_018450 or AFLA_067860 or AFLA_120380 or AFLA_137910 | -

Genes: AFLA_099700, AFLA_136830, AFLA_026470, AFLA_045020, AFLA_017170, AFLA_011120, AFLA_096550, AFLA_111520, AFLA_008350, AFLA_034620, AFLA_040370, AFLA_057610, AFLA_059590, AFLA_073450, AFLA_123940, AFLA_125240, AFLA_018450, AFLA_067860, AFLA_120380, AFLA_137910

Subsystem: Isoquinoline alkaloid biosynthesis